S-adenosylmethioninamine biosynthesis in Cytobacillus dafuensis

Class: Amine and polyamine biosynthesis. Proteins placed by automatic annotation (unreviewed entries).

Sub-pathway: S-adenosylmethioninamine from S-adenosyl-L-methionine
Step 1 of 1: adenosylmethionine decarboxylase (EC 4.1.1.50). Genes: speD (FSZ17_12285, A0A5B8Z4V4), speH (FSZ17_04545, A0A5B8ZB16), speH (FSZ17_17375, A0A5B8ZB70)
  S-adenosyl-L-methionine + H(+) = S-adenosyl 3-(methylsulfanyl)propylamine + CO2 [RHEA:15981]
